# snap_masked-scaffold07697-abinit-gene-0.4 targets (part 16 of 16)

Organism: Castanea mollissima
Source: PlantRegMap

Genes with the motif in their promoter, continued:
maker-scaffold20032-augustus-gene-0.4, g39100, g25136, g32103, augustus_masked-scaffold14399-abinit-gene-0.1, g63352, g68901, maker-scaffold02519-augustus-gene-0.28, g56259, g52172, g20004, augustus_masked-scaffold03056-abinit-gene-0.2, maker-scaffold08065-augustus-gene-0.11, g52326, g69153, g37497, g45982, g41890, maker-scaffold25212-snap-gene-0.4, g72302, g33493, g9412, snap_masked-scaffold00386-abinit-gene-0.16, g60697, g57238,
maker-scaffold02991-augustus-gene-0.28, g62182, g42516, g40907, g12404, g32053, maker-scaffold08297-augustus-gene-0.4, maker-scaffold05835-snap-gene-0.15, g49382, g67967, maker-scaffold09260-snap-gene-0.5, g62217, g55519, g40429, maker-scaffold13138-augustus-gene-0.5, maker-scaffold03025-augustus-gene-0.16, maker-scaffold00310-snap-gene-0.47, g16006, g13090, g21057, g46693, g12523, maker-scaffold02642-snap-gene-0.26, augustus_masked-scaffold00311-abinit-gene-0.0, maker-scaffold01704-augustus-gene-0.26,
g62139, g47334, maker-scaffold08841-augustus-gene-0.2, maker-scaffold09127-augustus-gene-0.14, g67, g17601, g30538, g65404, augustus_masked-scaffold02563-abinit-gene-0.4, maker-scaffold06925-snap-gene-0.10, g61766, g12324, g26566, snap_masked-scaffold01363-abinit-gene-0.18, g52198, g43557, g50612, snap_masked-scaffold04457-abinit-gene-0.13, augustus_masked-scaffold10226-abinit-gene-0.2, g7632, g74092, g54762, g58313, snap_masked-scaffold12685-abinit-gene-0.2, g45319,
g41276, g46826, maker-scaffold00129-augustus-gene-0.24, maker-scaffold06284-augustus-gene-0.12, maker-scaffold04916-snap-gene-0.10, g63775, g33440, maker-scaffold14006-augustus-gene-0.3, g54124, g30290, g37848, maker-scaffold00106-augustus-gene-0.43, g58395, g71960, maker-scaffold02885-snap-gene-0.19, g33058, augustus_masked-scaffold06542-abinit-gene-0.2, g43720, g35763, g26249, g21821, g42765, maker-scaffold03044-snap-gene-0.23, g26466, snap_masked-scaffold00317-abinit-gene-0.19,
maker-scaffold01797-snap-gene-0.25, maker-scaffold01994-snap-gene-0.33, g14514, g33502, g5307, g14315, augustus_masked-scaffold27057-abinit-gene-0.0, g70254, g25778, maker-scaffold01753-snap-gene-0.33, g24518, augustus_masked-scaffold00355-abinit-gene-0.3, g62317, augustus_masked-scaffold03365-abinit-gene-0.8, maker-scaffold03253-snap-gene-0.20, maker-scaffold06131-snap-gene-0.14, g70257, maker-scaffold00182-snap-gene-1.35, snap_masked-scaffold12706-abinit-gene-0.3, g47799, augustus_masked-scaffold11082-abinit-gene-0.0, g41300, g68647, g15737, g64216,
g65686, g23130, maker-scaffold02532-snap-gene-0.29, g13034, g69071, augustus_masked-scaffold02957-abinit-gene-0.7, g15066, g27478, maker-scaffold01148-augustus-gene-0.37, augustus_masked-scaffold00433-abinit-gene-0.9, g42950, g25288, maker-scaffold04694-snap-gene-0.27, g27164, g1761, augustus_masked-scaffold05822-abinit-gene-0.0, g47187, maker-scaffold01296-snap-gene-0.30, g30055, g37998, g3338, g55243, snap_masked-scaffold03653-abinit-gene-0.4, g13022, maker-scaffold00412-augustus-gene-1.25,
g70094, g18933, g5075, augustus_masked-scaffold02960-abinit-gene-0.1, maker-scaffold06774-augustus-gene-0.13, g8933, g48766, g53513, maker-scaffold11520-snap-gene-0.8, g56383, g68033, g4134, maker-scaffold17270-augustus-gene-0.4, augustus_masked-scaffold09580-abinit-gene-0.0, g75068, g1057, g69489, g23288, g1800, g31316, g39670, g42642, maker-scaffold00038-augustus-gene-1.29, maker-scaffold00351-augustus-gene-1.18, g29499,
augustus_masked-scaffold07373-abinit-gene-0.3, g29688, g34891, maker-scaffold03180-augustus-gene-0.12, g51092, g5560, snap_masked-scaffold00856-abinit-gene-0.16, maker-scaffold00999-augustus-gene-0.28, maker-scaffold08592-augustus-gene-0.3, maker-scaffold01801-snap-gene-0.23, g9999, g39481, maker-scaffold06342-snap-gene-0.16, g54797, g67469, maker-scaffold06577-snap-gene-0.8, maker-scaffold01449-augustus-gene-0.24, maker-scaffold01426-augustus-gene-0.28, g36627, g20721, augustus_masked-scaffold20855-abinit-gene-0.0, maker-scaffold04019-snap-gene-0.22, maker-scaffold03365-augustus-gene-0.21, g10474, g19900,
g41682, g19991, g38628, snap_masked-scaffold01014-abinit-gene-0.18, g5233, maker-scaffold03901-augustus-gene-0.20, g37627, maker-scaffold05068-snap-gene-0.11, g74449, g15750, g1557, augustus_masked-scaffold00217-abinit-gene-0.9, augustus_masked-scaffold01860-abinit-gene-0.3, maker-scaffold03259-augustus-gene-0.38, maker-scaffold14018-snap-gene-0.7, g54850, g74623, g36185, g42317, g11754, maker-scaffold01011-augustus-gene-0.42, g44577, augustus_masked-scaffold38990-abinit-gene-0.0, g5762, maker-scaffold14068-augustus-gene-0.13,
maker-scaffold00004-augustus-gene-3.14, g46171, g19304, maker-scaffold13146-snap-gene-0.12, g9995, g48768, maker-scaffold00047-augustus-gene-1.34, g6034, g28905, g5976, g58879, g50157, g34969, augustus_masked-scaffold09370-abinit-gene-0.3, g20607, maker-scaffold05214-augustus-gene-0.19, maker-scaffold25011-snap-gene-0.3, g3445, g23517, g55507, g70335, maker-scaffold00300-augustus-gene-0.25, augustus_masked-scaffold11181-abinit-gene-0.2, maker-scaffold05619-augustus-gene-0.14, g70223,
augustus_masked-scaffold00098-abinit-gene-1.6, g56811, g32860, g4953, maker-scaffold04473-augustus-gene-0.11, maker-scaffold03220-snap-gene-0.28, g23039, g6707, g42827, g56783, g40829, g70016, g37599, augustus_masked-scaffold03852-abinit-gene-0.2, g40079, g9604, g24479, augustus_masked-scaffold07233-abinit-gene-0.0, maker-scaffold01488-snap-gene-0.43, snap_masked-scaffold00217-abinit-gene-1.16, g15962, g55786, g55422, maker-scaffold06299-augustus-gene-0.10, maker-scaffold01953-snap-gene-0.34,
maker-scaffold00574-augustus-gene-0.33, g64892, maker-scaffold15376-snap-gene-0.1, g13608, g17955, g41977, maker-scaffold23873-snap-gene-0.3, augustus_masked-scaffold25419-abinit-gene-0.0, maker-scaffold02803-snap-gene-0.20, maker-scaffold18811-snap-gene-0.6, g41333, g58074, g35725, maker-scaffold06215-snap-gene-0.16, augustus_masked-scaffold36364-abinit-gene-0.0, maker-scaffold02116-snap-gene-0.29, augustus_masked-scaffold03531-abinit-gene-0.0, g67974, g27767, g16370, g36705, g16447, g45861, g18332, g61133,
maker-scaffold12791-snap-gene-0.7, maker-scaffold00145-augustus-gene-0.27, g71242, maker-scaffold04368-augustus-gene-0.19, g30285, g10813, g56989, g1605, maker-scaffold03955-snap-gene-0.13, g37478, g51808, maker-scaffold10633-augustus-gene-0.4, g47161, g675, g20413, g46662, maker-scaffold05721-augustus-gene-0.23, g38973, g41800, g37229, g50956, g21065, g7068, g56894, g47627,
g8118, g63292, g54454, g42871, maker-scaffold00826-augustus-gene-0.36, g39447, augustus_masked-scaffold34856-abinit-gene-0.0, g37395, g64667, maker-scaffold01164-augustus-gene-0.29, g34487, augustus_masked-scaffold09133-abinit-gene-0.1, g60132, g2746, g32419, g9380, g1162, g8096, g9539, maker-scaffold05944-augustus-gene-0.24, g49750, g64201, augustus_masked-scaffold31169-abinit-gene-0.0, g18383, g56502,
g52714, maker-scaffold01359-snap-gene-0.42, g7977, g39223, g69680, snap_masked-scaffold01602-abinit-gene-0.13, maker-scaffold03247-augustus-gene-0.21, g23792, maker-scaffold03517-snap-gene-0.28, g64193, maker-scaffold03699-augustus-gene-0.9, g40564, augustus_masked-scaffold07785-abinit-gene-0.7, g59833, g63028, maker-scaffold00270-augustus-gene-0.24, g14136, g16258, g30175, g41980, maker-scaffold05228-augustus-gene-0.14, g53849, g51047, snap_masked-scaffold18057-abinit-gene-0.4, g10300,
augustus_masked-scaffold03202-abinit-gene-0.1, g36148, maker-scaffold00707-snap-gene-0.44, g50047, g28710, g10507, maker-scaffold03425-snap-gene-0.21, g11804, g24223, g35018, g65329, maker-scaffold00511-snap-gene-1.10, maker-scaffold00887-augustus-gene-0.40, maker-scaffold02642-snap-gene-0.29, g39631, maker-scaffold05362-augustus-gene-0.12, maker-scaffold15210-snap-gene-0.4, g76518, g69113, g14690, maker-scaffold02707-augustus-gene-0.24, maker-scaffold10158-snap-gene-0.16, g43498, g60483, augustus_masked-scaffold07585-abinit-gene-0.0,
g42533, augustus_masked-scaffold14469-abinit-gene-0.0, maker-scaffold01858-snap-gene-0.33, maker-scaffold05187-snap-gene-0.24, g19004, g73179, maker-scaffold02403-snap-gene-0.28, g67413, maker-scaffold13182-augustus-gene-0.5, g51464, g26731, g38325, g15589, g29156, maker-scaffold06810-snap-gene-0.20, snap_masked-scaffold08109-abinit-gene-0.8, maker-scaffold40854-augustus-gene-0.2, augustus_masked-scaffold22425-abinit-gene-0.0, g52446, g30252, g49634, maker-scaffold05587-snap-gene-0.15, maker-scaffold00548-snap-gene-1.15, maker-scaffold01841-augustus-gene-0.35, g1784,
maker-scaffold14647-augustus-gene-0.2, maker-scaffold24012-snap-gene-0.1, g3564, g62812, g13495, maker-scaffold03758-augustus-gene-0.26, g22351, g44927, g61193, g39088, g30976, g41126, g2989, maker-scaffold06082-snap-gene-0.17, g24945, g46890, maker-scaffold13309-augustus-gene-0.8, g57701, g23320, g37414, g29946, snap_masked-scaffold03856-abinit-gene-0.12, g9288, maker-scaffold16924-snap-gene-0.3, g66328,
maker-scaffold03270-augustus-gene-0.18, maker-scaffold02218-augustus-gene-0.35, maker-scaffold18672-augustus-gene-0.4, g49111, maker-scaffold18715-augustus-gene-0.2, maker-scaffold07598-snap-gene-0.10, maker-scaffold04163-snap-gene-0.27, g16686, maker-scaffold02688-augustus-gene-0.23, augustus_masked-scaffold01270-abinit-gene-0.9, maker-scaffold06655-snap-gene-0.15, maker-scaffold02864-snap-gene-0.26, augustus_masked-scaffold12121-abinit-gene-0.1, maker-scaffold02624-augustus-gene-0.16, g50484, snap_masked-scaffold09189-abinit-gene-0.11, g57236, g27821, augustus_masked-scaffold14902-abinit-gene-0.3, g34490, g15649, g9115, maker-scaffold07841-snap-gene-0.7, maker-scaffold02504-snap-gene-0.27, g52983,
g4295, maker-scaffold20909-snap-gene-0.6, g42699, g53027, maker-scaffold00130-snap-gene-0.33, maker-scaffold05129-snap-gene-0.21, g41823, maker-scaffold01711-augustus-gene-0.35, g63547, g44055, g19058, g46015, g47277, g19225, g67258, g61822, g13505, g71288, g35263, g20492, g15809, maker-scaffold09193-snap-gene-0.10, augustus_masked-scaffold04790-abinit-gene-0.6, snap_masked-scaffold15895-abinit-gene-0.4, g34850,
g28890, g33788, maker-scaffold08404-snap-gene-0.14, augustus_masked-scaffold03146-abinit-gene-0.4, augustus_masked-scaffold05871-abinit-gene-0.2, maker-scaffold05558-snap-gene-0.12, g34436, augustus_masked-scaffold06091-abinit-gene-0.1, g38201, augustus_masked-scaffold00480-abinit-gene-0.5, g47400, maker-scaffold16294-snap-gene-0.9, augustus_masked-scaffold01614-abinit-gene-0.5, augustus_masked-scaffold16553-abinit-gene-0.2, maker-scaffold12950-augustus-gene-0.8, g14015, g25184, maker-scaffold08206-augustus-gene-0.12, g42204, g22809, g36616, g16611, g76496, maker-scaffold15053-augustus-gene-0.4, g15261,
g17059, maker-scaffold00436-augustus-gene-0.34, g73364, g48881, g58256, g66583, g31898, g16305, g26100, maker-scaffold03741-augustus-gene-0.10, g65886, g17778, maker-scaffold10042-augustus-gene-0.8, g16815, g32315, g51184, g58288, g1544, g7525, g39549, maker-scaffold04023-snap-gene-0.24, maker-scaffold07044-snap-gene-0.11, augustus_masked-scaffold00844-abinit-gene-0.2, g14581, maker-scaffold05595-snap-gene-0.13,
maker-scaffold10877-augustus-gene-0.2, g51503, maker-scaffold22594-snap-gene-0.1, g25441, g36364, maker-scaffold03436-snap-gene-0.19, g68954, g32170, g25959, g4013, maker-scaffold02027-augustus-gene-0.36, g34134, maker-scaffold01317-augustus-gene-0.31, maker-scaffold13922-snap-gene-0.11, g65261, g46158, g15851, maker-scaffold06703-augustus-gene-0.12, maker-scaffold07675-augustus-gene-0.12, g60494, maker-scaffold11853-augustus-gene-0.5, g10843, maker-scaffold15761-snap-gene-0.7, g61708, g40372,
g59847, maker-scaffold18685-augustus-gene-0.2, g57401, g4233, g51749, g33896, g58491, g18897, g14242, maker-scaffold03344-augustus-gene-0.17, maker-scaffold20298-snap-gene-0.5, augustus_masked-scaffold07856-abinit-gene-0.2, g19254, augustus_masked-scaffold02249-abinit-gene-0.4, maker-scaffold04324-augustus-gene-0.9, maker-scaffold03231-augustus-gene-0.20, maker-scaffold34926-snap-gene-0.2, g32499, maker-scaffold26505-snap-gene-0.3, maker-scaffold14261-snap-gene-0.3, g11781, g58988, g46424, maker-scaffold00251-snap-gene-1.27, maker-scaffold00551-augustus-gene-1.15,
g42020, g58480, g76123, maker-scaffold09920-augustus-gene-0.8, maker-scaffold08039-snap-gene-0.8, g52575, g23933, maker-scaffold03712-snap-gene-0.21, maker-scaffold00471-augustus-gene-0.19, maker-scaffold00665-augustus-gene-0.29, g30025, g51888, g26079, g15411, g10838, maker-scaffold15530-augustus-gene-0.3, g59727, snap_masked-scaffold12173-abinit-gene-0.8, g47795, g29880, g49471, maker-scaffold10858-augustus-gene-0.3, g46216, g29677, g377,
g63357, g78606, g57517, maker-scaffold04102-augustus-gene-0.30, g9429, g7032, g60423, augustus_masked-scaffold00752-abinit-gene-0.4, g17889, g7819, maker-scaffold03603-augustus-gene-0.23, maker-scaffold02204-snap-gene-0.35, maker-scaffold33222-snap-gene-0.1, g23551, g652, g52716, g70952, g26255, g66594, augustus_masked-scaffold26417-abinit-gene-0.1, augustus_masked-scaffold13566-abinit-gene-0.1, maker-scaffold01714-snap-gene-0.38, augustus_masked-scaffold06898-abinit-gene-0.0, maker-scaffold05272-snap-gene-0.17, maker-scaffold04945-augustus-gene-0.14,
maker-scaffold14467-augustus-gene-0.5, augustus_masked-scaffold15251-abinit-gene-0.0, g55974, g56866, snap_masked-scaffold00719-abinit-gene-0.45, g61904, augustus_masked-scaffold03659-abinit-gene-0.6, g20980, g53801, maker-scaffold05982-snap-gene-0.22, g74420, g43552, g36159, g32104, g68289, maker-scaffold07032-augustus-gene-0.17, maker-scaffold04635-augustus-gene-0.15, g20273, g61207, snap_masked-scaffold06299-abinit-gene-0.5, augustus_masked-scaffold02663-abinit-gene-0.4, g68555, maker-scaffold08430-snap-gene-0.10, g14121, g19393,
g10445, g17830, g42984, maker-scaffold04837-snap-gene-0.22, maker-scaffold03078-augustus-gene-0.19, g333, maker-scaffold00467-snap-gene-0.37, g30874, maker-scaffold08624-snap-gene-0.14, g14274, g23491, g46086, maker-scaffold05657-augustus-gene-0.12, augustus_masked-scaffold02288-abinit-gene-0.9, maker-scaffold01048-snap-gene-0.32, g29451, augustus_masked-scaffold01491-abinit-gene-0.6, maker-scaffold02106-augustus-gene-0.35, g9201, g24904, g43773, augustus_masked-scaffold05210-abinit-gene-0.0, maker-scaffold15261-snap-gene-0.11, g22672, g4395,
g5970, g68246, g44883, augustus_masked-scaffold15653-abinit-gene-0.0, g20076, maker-scaffold01417-snap-gene-0.33, maker-scaffold04550-snap-gene-0.24, g63423, maker-scaffold03489-snap-gene-0.27, maker-scaffold14266-snap-gene-0.8, augustus_masked-scaffold01593-abinit-gene-0.5, g31040, g3987, g65947, maker-scaffold07693-augustus-gene-0.16, augustus_masked-scaffold03258-abinit-gene-0.4, g37789, g53074, g38784, augustus_masked-scaffold07197-abinit-gene-0.1, g2758, augustus_masked-scaffold07071-abinit-gene-0.0, maker-scaffold00940-augustus-gene-0.40, maker-scaffold08189-snap-gene-0.10, g66766,
maker-scaffold02285-augustus-gene-0.24, maker-scaffold05374-snap-gene-0.17, g61006, g66556, maker-scaffold14167-augustus-gene-0.4, g33247, maker-scaffold00472-augustus-gene-1.8, g30061, maker-scaffold01885-snap-gene-0.37, g63248, g11941, g78378, g68202, maker-scaffold00393-snap-gene-1.15, g8222, g49093, g9072, g6081, g1361, g48128, g36116, g9017, g32823, g15388, maker-scaffold10426-snap-gene-0.8,
g26527, g44329, g69811, maker-scaffold08156-snap-gene-0.14, g19858, maker-scaffold02185-augustus-gene-0.25, g6032, augustus_masked-scaffold09890-abinit-gene-0.0, maker-scaffold07605-augustus-gene-0.9, maker-scaffold13870-augustus-gene-0.6, g28728, maker-scaffold13004-snap-gene-0.4, augustus_masked-scaffold00226-abinit-gene-0.10, g78984, maker-scaffold00698-snap-gene-0.37, maker-scaffold09647-augustus-gene-0.13, g22057, g23275, g60990, g14790, g50007, maker-scaffold02535-snap-gene-0.24, g43256, maker-scaffold00671-augustus-gene-0.32, g58055,
g32914, g58849, g15865, maker-scaffold13055-augustus-gene-0.7, g71337, g54883, maker-scaffold01742-augustus-gene-0.19, maker-scaffold17145-snap-gene-0.6, maker-scaffold01122-snap-gene-0.46, g943, maker-scaffold09545-snap-gene-0.11, maker-scaffold22960-augustus-gene-0.2, maker-scaffold12436-augustus-gene-0.5, g47643, maker-scaffold00021-snap-gene-2.26, g18725, maker-scaffold03014-augustus-gene-0.21, g19848, g8543, augustus_masked-scaffold08631-abinit-gene-0.0, g46386, g38775, g48273, g6459, g73549,
maker-scaffold03772-snap-gene-0.19, maker-scaffold05703-augustus-gene-0.7, maker-scaffold00772-snap-gene-0.66, g13596, maker-scaffold07004-augustus-gene-0.12, augustus_masked-scaffold01111-abinit-gene-0.7, g2058, maker-scaffold01178-snap-gene-0.44, g36235, g64552, g35148, g31043, g4114, g11021, maker-scaffold00052-snap-gene-1.60, g61093, maker-scaffold05730-snap-gene-0.21, g69037, g65988, g4006, g35205, maker-scaffold01532-augustus-gene-0.20, g22358, g48503, g46882,
g28981, g30605, g40469, g52272, g57441, g16449, g39984, g9190, g61088, augustus_masked-scaffold07939-abinit-gene-0.1, g12966, g55005, g4873, g47958, g9513, maker-scaffold03848-augustus-gene-0.25, augustus_masked-scaffold00939-abinit-gene-0.7, snap_masked-scaffold27253-abinit-gene-0.0, snap_masked-scaffold04303-abinit-gene-0.17, maker-scaffold01405-snap-gene-0.33, maker-scaffold00134-snap-gene-0.41, augustus_masked-scaffold00443-abinit-gene-0.4, maker-scaffold04076-augustus-gene-0.16, g40970, snap_masked-scaffold00001-abinit-gene-1.37,
maker-scaffold16661-augustus-gene-0.6, g15317, g41863, g19372, maker-scaffold05772-augustus-gene-0.11, g28192, maker-scaffold08583-snap-gene-0.15, snap_masked-scaffold00740-abinit-gene-0.19, g27658, augustus_masked-scaffold02171-abinit-gene-0.0, maker-scaffold00779-augustus-gene-0.32, g69981, g39014, maker-scaffold16897-snap-gene-0.4, g49459, maker-scaffold06835-augustus-gene-0.15, snap_masked-scaffold07661-abinit-gene-0.10, g58447, g12180, g37738, maker-scaffold00293-augustus-gene-1.11, maker-scaffold11142-augustus-gene-0.12, maker-scaffold03374-snap-gene-0.21, g54703, g30129,
maker-scaffold00060-snap-gene-1.70, augustus_masked-scaffold00658-abinit-gene-0.9, g61915, maker-scaffold12242-snap-gene-0.7, augustus_masked-scaffold01161-abinit-gene-0.0, g62478, maker-scaffold00348-augustus-gene-1.16, g40103, g68488, g46730, g21201, g54151, g31580, maker-scaffold05792-augustus-gene-0.11, g64724, snap_masked-scaffold04313-abinit-gene-0.16, maker-scaffold00022-augustus-gene-1.34, g31222, maker-scaffold00138-snap-gene-1.41, augustus_masked-scaffold03821-abinit-gene-0.4, g55102, maker-scaffold00292-augustus-gene-0.22, maker-scaffold13848-augustus-gene-0.5, g51049, g59184,
g47299, g71059, maker-scaffold00441-augustus-gene-0.37, g34397, maker-scaffold00288-augustus-gene-0.24, g48564, maker-scaffold15441-snap-gene-0.7, augustus_masked-scaffold00744-abinit-gene-0.23, maker-scaffold01418-snap-gene-0.34, g65613, g51701, maker-scaffold03806-augustus-gene-0.22, maker-scaffold04063-augustus-gene-0.25, g1760, augustus_masked-scaffold00050-abinit-gene-1.11, augustus_masked-scaffold00167-abinit-gene-0.15, g65133, augustus_masked-scaffold06096-abinit-gene-0.1, g6975, g8999, g15704, maker-scaffold08561-snap-gene-0.12, g19348, maker-scaffold09432-augustus-gene-0.9, snap_masked-scaffold05671-abinit-gene-0.10,
g14554, g27540, g34433, g58968, g961, g31137, g9073, g36872, g32610, g45579, maker-scaffold02418-augustus-gene-0.23, g67034, g9125, g19725, g22970, g45893, g32274, g3336, g35209, maker-scaffold23726-snap-gene-0.3, g46767, maker-scaffold00929-augustus-gene-0.44, g5160, g23852, maker-scaffold00092-snap-gene-0.42,
maker-scaffold13744-augustus-gene-0.1, g53637, g47218, maker-scaffold21991-snap-gene-0.4, maker-scaffold08019-augustus-gene-0.17, g11572, g44169, g61039, maker-scaffold02586-snap-gene-0.28, g30618, augustus_masked-scaffold02269-abinit-gene-0.1, maker-scaffold12809-augustus-gene-0.6, maker-scaffold01239-snap-gene-0.38, g35222, g54529, g39282, augustus_masked-scaffold02163-abinit-gene-0.3, g1406, g53816, g11092, g32140, maker-scaffold03092-augustus-gene-0.21, augustus_masked-scaffold32820-abinit-gene-0.0, maker-scaffold06935-snap-gene-0.13, g55016,
g6051, g18412, g6766, maker-scaffold03432-snap-gene-0.31, g17864, maker-scaffold10493-augustus-gene-0.9, maker-scaffold00842-snap-gene-0.27, g8019, augustus_masked-scaffold30221-abinit-gene-0.0, g33450, g3332, g41814, g11232, g63556, maker-scaffold01309-augustus-gene-0.31, g31205, maker-scaffold01286-snap-gene-0.17, g41895, g44993, g6412, g39489, g27902, augustus_masked-scaffold01330-abinit-gene-0.0, maker-scaffold05849-augustus-gene-0.13, g9639,
g3835, g41937, maker-scaffold01231-augustus-gene-0.22, maker-scaffold03787-augustus-gene-0.23, augustus_masked-scaffold14201-abinit-gene-0.2, g16518, snap_masked-scaffold07079-abinit-gene-0.13, g21911, maker-scaffold12419-augustus-gene-0.11, g42870, g65906, g9264, g722, g26996, g15836, g59458, g66321, g17412, g37169, maker-scaffold16038-snap-gene-0.3, g18852, maker-scaffold17585-augustus-gene-0.4, snap_masked-scaffold10059-abinit-gene-0.6, g26969, g10836,
maker-scaffold00813-snap-gene-0.59, maker-scaffold05977-augustus-gene-0.18, augustus_masked-scaffold00227-abinit-gene-0.4, g68689, g40717, g15571, g57720, g48279, maker-scaffold11883-augustus-gene-0.10, g31219, augustus_masked-scaffold05587-abinit-gene-0.4, g18206, maker-scaffold04217-snap-gene-0.24, g58866, g56205, maker-scaffold14012-snap-gene-0.6, g40816, maker-scaffold04546-augustus-gene-0.22, g66783, g15987, g29346, augustus_masked-scaffold00176-abinit-gene-0.6, maker-scaffold24892-snap-gene-0.2, augustus_masked-scaffold00012-abinit-gene-1.14, g19275,
g23534, g34135, g37459, g51329, g10087, g57237, g7532, g71297, maker-scaffold06381-augustus-gene-0.14, maker-scaffold08476-snap-gene-0.11, g5563, maker-scaffold07256-snap-gene-0.16, augustus_masked-scaffold27856-abinit-gene-0.0, g17590, g6789, g24535, maker-scaffold02115-augustus-gene-0.17, g62136, g9114, maker-scaffold00057-augustus-gene-1.53, maker-scaffold20307-snap-gene-0.4, g78074, g20420, g46748, augustus_masked-scaffold05755-abinit-gene-0.0,
g43068, maker-scaffold01427-snap-gene-0.31, g59392, maker-scaffold18230-snap-gene-0.5, maker-scaffold10428-snap-gene-0.11, g68945, g31089, g24320, g20570, maker-scaffold00280-augustus-gene-1.10, g53740, maker-scaffold03993-snap-gene-0.23, g20218, augustus_masked-scaffold05306-abinit-gene-0.0, augustus_masked-scaffold00443-abinit-gene-1.0, maker-scaffold10003-augustus-gene-0.12, g11090, g38302, augustus_masked-scaffold01620-abinit-gene-0.8, g29289, maker-scaffold02523-snap-gene-0.12, g40749, g40470, g10045, maker-scaffold11570-augustus-gene-0.6
